Organism: Rattus norvegicus (translated from human by orthology)

Regulation collected from pathway and interaction resources:
Myc (Myc proto-oncogene protein) inhibits [this gene product] [SPIKE; PMID 17093053]
A0A0G2JSI8 regulates transcription of [this gene product] [HTRIdb; PMID 20610535]
Foxp3 regulates transcription of [this gene product] [HTRIdb; PMID 20554955]
Binding partners, no direction known: Snip1 [HPRD, SPIKE; PMID 15231748]

Target: Zcchc7
Identifier: A0A8I5ZTZ3